Menaquinone biosynthesis in Labrenzia CP4

Genome GCF_001579905.1 (Alphaproteobacteria); 5 of 12 orthologous groups present.

- MenH, 2-succinyl-6-hydroxy-2,4-cyclohexadiene-1-carboxylate synthase (COG0596; EC 4.2.99.20): ACP90_RS00600 (WP_062491221.1, 274 aa), ACP90_RS01785 (WP_062491257.1, 279 aa), ACP90_RS01805 (WP_062486314.1, 291 aa), ACP90_RS03355 (WP_062486777.1, 264 aa), ACP90_RS03440 (WP_062486793.1, 231 aa), ACP90_RS04530 (WP_062487007.1, 335 aa), ACP90_RS05525 (WP_062491389.1, 260 aa), ACP90_RS10485 (WP_062488281.1, 236 aa), ACP90_RS10925 (WP_082809912.1, 273 aa), ACP90_RS12140 (WP_055654839.1, 251 aa), ACP90_RS12145 (WP_062488492.1, 294 aa), ACP90_RS18180 (WP_062489178.1, 309 aa), ACP90_RS18375 (WP_082809777.1, 296 aa), ACP90_RS19325 (WP_062489437.1, 297 aa), ACP90_RS22790 (WP_062490231.1, 240 aa), ACP90_RS23050 (WP_062491907.1, 305 aa), ACP90_RS24035 (WP_062490448.1, 523 aa), ACP90_RS24625 (WP_062491963.1, 267 aa), ACP90_RS25940 (WP_201030430.1, 369 aa), ACP90_RS25950 (WP_062490866.1, 286 aa), ACP90_RS25970 (WP_228148114.1, 280 aa), ACP90_RS27105 (WP_062491158.1, 263 aa)
  5-enolpyruvoyl-6-hydroxy-2-succinyl-cyclohex-3-ene-1-carboxylate = (1R,6R)-6-hydroxy-2-succinyl-cyclohexa-2,4-diene-1-carboxylate + pyruvate
- MenE/FadK, O-succinylbenzoic acid-CoA ligase (COG0318; EC 6.2.1.26): ACP90_RS00030 (WP_062485719.1, 484 aa), ACP90_RS04640 (WP_062491357.1, 544 aa), ACP90_RS05585 (WP_062487221.1, 513 aa), ACP90_RS06325 (WP_031270373.1, 604 aa), ACP90_RS09955 (WP_062488226.1, 556 aa), ACP90_RS10540 (WP_062488292.1, 509 aa), ACP90_RS13350 (WP_062488622.1, 1139 aa), ACP90_RS13930 (WP_062488679.1, 526 aa), ACP90_RS14750 (WP_062488764.1, 543 aa), ACP90_RS19875 (WP_062489578.1, 503 aa), ACP90_RS20535 (WP_158514201.1, 1846 aa), ACP90_RS22495 (WP_062490188.1, 505 aa), ACP90_RS26705 (WP_062491051.1, 542 aa)
  2-succinylbenzoate + ATP + CoA = 2-succinylbenzoyl-CoA + AMP + diphosphate
- FadM, 1,4-dihydroxy-2-naphthoyl-CoA hydrolase (COG0824; EC 3.1.2.28): ACP90_RS04845 (WP_062487069.1, 155 aa), ACP90_RS08740 (WP_023000387.1, 475 aa), ACP90_RS09380 (WP_197923246.1, 150 aa), ACP90_RS14370 (WP_062488713.1, 146 aa), ACP90_RS18165 (WP_062489176.1, 152 aa), ACP90_RS18530 (WP_062489245.1, 133 aa), ACP90_RS21540 (WP_023001760.1, 289 aa)
  1,4-dihydroxy-2-naphthoyl-CoA + H2O = 1,4-dihydroxy-2-naphthoate + CoA + H(+)
- Add, 6-amino-6-deoxyfutalosine deaminase (COG1816; EC 3.5.4.40): ACP90_RS24430 (WP_022999734.1, 334 aa)
  6-amino-6-deoxyfutalosine + H2O + H(+) = futalosine + NH4(+)
- MtnN, Futalosine hydrolase (COG0775; EC 3.2.2.26): ACP90_RS22740 (WP_062490216.1, 502 aa)
  futalosine + H2O = dehypoxanthine futalosine + hypoxanthine
Not found in this genome: MenF (COG1169), MenD (COG1165), MenC (COG1441), MenB (COG0447), MenA (COG1575), MqnA (COG1427), MqnD (COG2107)
